Reactions with no subsystem in Cronobacter sakazakii ES15
Subsystem of AGORA2 Cronobacter sakazakii ES15, a genome-scale metabolic model of Cronobacter sakazakii ES15, version 2.01. It holds 31 reactions and 17 genes.

reaction | equation | compartment | EC | gene rule | PMID
ATPS4pp: ATP synthase (four protons for one ATP), periplasmatic | ADP [cytosol] + 4 H+ [periplasm] + phosphate [cytosol] => ATP [cytosol] + H2O [cytosol] + 3 H+ [cytosol] | several | - | - | -
CYTBDpp: cytochrome oxidase bd (ubiquinol-8: 2 protons), periplasmatic | 2 H+ [cytosol] + 0.5 O2 [cytosol] + Ubiquinol-8 [cytosol] => H2O [cytosol] + 2 H+ [periplasm] + Ubiquinone-8 [cytosol] | several | - | - | -
FDH2pp: formate dehydrogenase (quinone-8: 2 protons), periplasmatic | Formate [cytosol] + 3 H+ [cytosol] + Ubiquinone-8 [cytosol] => CO2 [cytosol] + 2 H+ [periplasm] + Ubiquinol-8 [cytosol] | several | - | - | -
FDMO: FMNH2-dependent monooxygenase | Reduced FMN + Isethionic acid + O2 => FMN + glycolaldehyde + H2O + H+ + Sulfite | cytosol | 1.14.14.5 | ES15_RS12535 or WP_014729194.1 | -
FDMO2: FMNH2-dependent monooxygenase (methanesulfonate) | Reduced FMN + methanesulfonate + O2 => formaldehyde + FMN + H2O + H+ + Sulfite | cytosol | 1.14.14.34, 1.14.14.5, 1.14.14. | WP_014729194.1 or ES15_RS12535 | -
FDMO3: FMNH2-dependent monooxygenase (ethanesulfonate) | ethanesulfonate + Reduced FMN + O2 => Acetaldehyde + FMN + H2O + H+ + Sulfite | cytosol | - | ES15_RS12535 or WP_014729194.1 | -
FDMO4: FMNH2-dependent monooxygenase (butanesulfonate) | butanesulfonate + Reduced FMN + O2 => Butanal + FMN + H2O + H+ + Sulfite | cytosol | 1.14.14.5 | ES15_RS12535 or WP_014729194.1 | -
FDMO5: FMN-dependent monooxygenase (hexanesulfonate) | Reduced FMN + hexanesulfonate + O2 => FMN + H2O + H+ + hexanal + Sulfite | cytosol | - | ES15_RS12535 or WP_014729194.1 | -
FDMO6: FMNH2-dependent monooxygenase (sulfoacetate) | Reduced FMN + O2 + sulfoacetate => FMN + glyoxylate + H2O + H+ + Sulfite | cytosol | - | WP_014729194.1 or ES15_RS12535 | -
FE2DH: Fe2 NAD oxidoreductase | 2 Fe2+ + H+ + NAD+ <=> 2 Fe3+ + NADH | cytosol | - | ES15_RS13110 | -
bio1 | 0.0030965 10-Formyltetrahydrofolate + 0.0030965 2-Demethylmenaquinone 8 + 0.0030965 5-Methyltetrahydrofolate + 0.0030965 acyl carrier protein + 0.025011 Peptidoglycan polymer (n subunits) + 0.0030965 Adenosylcobalamin + 0.42793 L-alanine + 0.0030965 S-Adenosyl-L-methionine + 0.2467 L-arginine + 0.20083 L-asparagine + 0.20083 L-aspartate + 40.1102 ATP + 0.0030965 calcium(2+) + 0.0030965 Chloride + 0.010648 cardiolipin (tetraoctadecanoyl, n-C18:0) + 0.010648 cardiolipin (14-methyl-hexadecanoyl, anteiso-C17) + 0.010648 cardiolipin (15-methyl-hexadecanoyl, iso-C17) + 0.0030965 CoA + 0.0030965 Co2+ + 0.025011 core oligosaccharide lipid A + 0.084104 CTP + 0.0030965 Cu2+ + 0.076147 L-cysteine + 0.013745 dATP + 0.018294 dCTP + 0.018294 dGTP + DNA replication + 0.02504 dTDP-L-rhamnose + 0.013745 dTTP + 0.0030965 FAD + 0.0030965 Fe2+ + 0.0030965 Fe3+ + 0.21909 L-glutamine + 0.21909 L-glutamate + 0.50987 Glycine + 0.0030965 Reduced glutathione + 0.13541 GTP + 35.5403 H2O + 0.079264 L-histidine + 0.2418 L-isoleucine + 0.0030965 potassium + 0.02504 KDO(2)-lipid IV(A) with laurate + 0.37539 L-leucine + 0.28544 L-lysine + 0.1278 L-methionine + 0.0030965 magnesium + 0.0030965 Mn2+ + 0.0030965 Menaquinone 8 + 0.0030965 NAD+ + 0.0030965 NADP+ + 0.010648 phosphatidylethanolamine (dioctadecanoyl, n-C18:0) + 0.010648 Phosphatidylethanolamine (14-methyl-hexadecanoyl, anteiso-C17) + 0.010648 Phosphatidylethanolamine (15-methyl-hexadecanoyl, iso-C17) + 0.010648 Phosphatidylglycerol (dioctadecanoyl, n-C18:0) + 0.010648 Phosphatidylglycerol (14-methyl-hexadecanoyl, anteiso-C17) + 0.010648 Phosphatidylglycerol (15-methyl-hexadecanoyl, iso-C17) + 0.15452 L-phenylalanine + 0.0030965 Protoheme + 0.18435 L-proline + Protein biosynthesis + 0.0030965 Putrescine + 0.0030965 Pyridoxal 5-phosphate + 0.0030965 Ubiquinone-8 + 0.0030965 Riboflavin + RNA transcription + 0.17946 L-serine + 0.0030965 Siroheme + 0.0030965 sulfate + 0.0030965 Spermidine + 0.0030965 5,6,7,8-Tetrahydrofolate + 0.0030965 Thiamine diphosphate + 0.21107 L-threonine + 0.047202 L-tryptophan + 0.12068 L-tyrosine + 0.025011 Undecaprenyl diphosphate + 0.090832 UTP + 0.35223 L-valine + 0.0030965 Zinc => 0.025011 Peptidoglycan polymer (n-1 subunits) + 40 ADP + 0.0030965 apoprotein + Produced biomass + 0.0030965 Cobinamide + 0.0030965 5,6-Dimethylbenzimidazole + 40 H+ + 39.9969 phosphate + 0.4846 Diphosphate | cytosol | - | - | -
FLVRx: flavin reductase (NAD) | H+ + NADH + Riboflavin => NAD+ + Reduced riboflavin | cytosol | 1.5.1.36, 1.5.1.41 | ES15_RS14285 | -
FRDO: frdo | Reduced ferredoxin + NADP+ => Oxidized ferredoxin + H+ + NADPH | cytosol | 1.18.1.2 | ES15_RS19115 or WP_014729871.1 | -
HYD1pp: hydrogenase (ubiquinone-8: 2 protons), periplasmatic | Hydrogen [cytosol] + 2 H+ [cytosol] + Ubiquinone-8 [cytosol] => 2 H+ [periplasm] + Ubiquinol-8 [cytosol] | several | - | - | -
NADH5: NADH dehydrogenase (ubiquinone-8 ) | H+ + NADH + Ubiquinone-8 => NAD+ + Ubiquinol-8 | cytosol | 1.6.5.3 | WP_014729127.1 or ES15_RS11900 | -
NADH6pp: NADH dehydrogenase (ubiquinone-8 & 3.5 protons), periplasmatic | 4.5 H+ [cytosol] + NADH [cytosol] + Ubiquinone-8 [cytosol] => 3.5 H+ [periplasm] + NAD+ [cytosol] + Ubiquinol-8 [cytosol] | several | - | - | -
NO3R1pp: Nitrate reductase (Ubiquinol-8), periplasmatic | 2 H+ [cytosol] + Nitrate [cytosol] + Ubiquinol-8 [cytosol] => H2O [cytosol] + 2 H+ [periplasm] + Nitrite [cytosol] + Ubiquinone-8 [cytosol] | several | - | - | -
NTRIR2x: nitrite Reductase (NADH) | 5 H+ + 3 NADH + Nitrite => 2 H2O + 3 NAD+ + Ammonium | cytosol | 1.7.1.15 | 1138308.5.1728_49.peg or 1138308.5.297_49.peg | -
NTRIR2y: Nitrite reductase (NADP) | 5 H+ + 3 NADPH + Nitrite => 2 H2O + 3 NADP+ + Ammonium | cytosol | 1.7.1.4 | 1138308.5.1728_49.peg or 1138308.5.297_49.peg | -
SNG3PQOR: sn-glycerol 3-phosphate:quinone oxidoreductase | Glycerol 3-phosphate + Chinone <=> Dihydroxyacetone phosphate + Hydroquinone | cytosol | - | WP_014727897.1 | -
CYOmqpp: Cytochrome oxidase, proton pump (Menaquinol), periplasmatic | 4 H+ [cytosol] + Menaquinol 8 [cytosol] + 0.5 O2 [cytosol] => H2O [cytosol] + 4 H+ [periplasm] + Menaquinone 8 [cytosol] | several | - | - | -
NADH10: NADH dehydrogenase (menaquinone-8 & 0 protons) | H+ + Menaquinone 8 + NADH => Menaquinol 8 + NAD+ | cytosol | 1.6.5.3 | ES15_RS11900 or WP_014729127.1 | -
CYTBD2pp: cytochrome oxidase bd (menaquinol-8: 2 protons), periplasmatic | 2 H+ [cytosol] + Menaquinol 8 [cytosol] + 0.5 O2 [cytosol] => H2O [cytosol] + 2 H+ [periplasm] + Menaquinone 8 [cytosol] | several | - | - | -
DMSOR1: Dimethyl sulfoxide reductase (Menaquinol 8) | Dimethyl sulfoxide + Menaquinol 8 => Dimethyl sulfide + H2O + Menaquinone 8 | cytosol | 1.8.5.3 | (ES15_RS10390 or ES15_RS09705) and (ES15_RS10400 or ES15_RS09715) and (ES15_RS09710 or ES15_RS10395) | -
DMSORmqpp: Dimethyl sulfoxide reductase (Menaquinol), periplasmatic | Dimethyl sulfoxide [periplasm] + Menaquinol 8 [cytosol] => Dimethyl sulfide [periplasm] + H2O [periplasm] + Menaquinone 8 [cytosol] | several | - | - | -
NO3R2pp: Nitrate reductase (Menaquinol-8), periplasmatic | 2 H+ [cytosol] + Menaquinol 8 [cytosol] + Nitrate [cytosol] => H2O [cytosol] + 2 H+ [periplasm] + Menaquinone 8 [cytosol] + Nitrite [cytosol] | several | - | - | -
TMAOR1: Trimethylamine N-oxide reductase (menaquinol 8) | H+ + Menaquinol 8 + Trimethylamine N-oxide => H2O + Menaquinone 8 + trimethylamine | cytosol | 1.6.6.9 | (ES15_RS10390 or ES15_RS09705) and (ES15_RS09710 or ES15_RS10395) and (ES15_RS10400 or ES15_RS09715) | -
DMSOR2: Dimethyl sulfoxide reductase (Demethylmenaquinol 8) | 2-Demethylmenaquinol 8 + Dimethyl sulfoxide => 2-Demethylmenaquinone 8 + Dimethyl sulfide + H2O | cytosol | 1.8.5.3 | (ES15_RS10390 or ES15_RS09705) and (ES15_RS10400 or ES15_RS09715) and (ES15_RS10395 or ES15_RS09710) | -
NADH9: NADH dehydrogenase (demethylmenaquinone-8 & 0 protons) | 2-Demethylmenaquinone 8 + H+ + NADH => 2-Demethylmenaquinol 8 + NAD+ | cytosol | 1.6.5.3 | ES15_RS11900 or WP_014729127.1 | -
DMSORdmqpp: Dimethyl sulfoxide reductase (2-demethylmenaquinone), periplasmatic | 2-Demethylmenaquinol 8 [cytosol] + Dimethyl sulfoxide [periplasm] => 2-Demethylmenaquinone 8 [cytosol] + Dimethyl sulfide [periplasm] + H2O [periplasm] | several | - | - | -
TMAOR2: Trimethylamine N-oxide reductase (demethylmenaquinol 8) | 2-Demethylmenaquinol 8 + H+ + Trimethylamine N-oxide => 2-Demethylmenaquinone 8 + H2O + trimethylamine | cytosol | 1.6.6.9 | (ES15_RS10400 or ES15_RS09715) and (ES15_RS10395 or ES15_RS09710) and (ES15_RS09705 or ES15_RS10390) | -